Inositol Phosphate Metabolism in Ensifer fredii
Subsystem of Sinorhizobium fredii CCBAU45436 (CarolinSchulte/bacteroid-metabolism), a genome-scale metabolic model of Ensifer fredii. It holds 7 reactions and 11 genes.

1. inositol 2-dehydrogenase (r_0176), EC 1.1.1.18
   Nicotinamide adenine dinucleotide + myo-Inositol -> H+ + Nicotinamide adenine dinucleotide - reduced + 2-Inosose  (cytosol)
   Genes: COBRAProtein187 [AB395_00002480] and COBRAProtein206 [AB395_00002658] and COBRAProtein391 [AB395_0000480] and COBRAProtein129 [AB395_00002035] and COBRAProtein405 [AB395_0000498]

2. inosose dehydratase (r_0149), EC 4.2.1.44
   2-Inosose <-> H2O + 3,5/4-trihydroxycyclohexa-1,2-dione  (cytosol)
   Genes: COBRAProtein393 [AB395_00004841]

3. thchd acylhydrolase (r_0537)
   H2O + 3,5/4-trihydroxycyclohexa-1,2-dione -> H+ + 5-Deoxy-D-glucuronate  (cytosol)
   Genes: COBRAProtein204 [AB395_00002654] and COBRAProtein370 [AB395_00004176]

4. 5ddglcn aldose-ketose-isomerase (r_0538), EC 5.3.1.30
   5-Deoxy-D-glucuronate -> DKH  (cytosol)
   Genes: COBRAProtein369 [AB395_00004172]

5. 5-dehydro-2-deoxygluconokinase (r_0021), EC 2.7.1.92
   ATP + DKH -> ADP + DKHP  (cytosol)
   Genes: COBRAProtein369 [AB395_00004172] and COBRAProtein205 [AB395_00002655]

6. 5-dehydro-2-deoxyphosphogluconate aldolase (r_0137), EC 4.1.2.29
   DKHP -> Dihydroxyacetone phosphate + Malonate semialdehyde  (cytosol)

7. methylmalonate-semialdehyde dehydrogenase (malonic semialdehyde) (r_0472), EC 1.2.1.28
   Nicotinamide adenine dinucleotide + Coenzyme A + Malonate semialdehyde -> Nicotinamide adenine dinucleotide - reduced + CO2 + Acetyl-CoA  (cytosol)
   Genes: COBRAProtein334 [AB395_0000377]